MapMan bin: RNA processing > RNA modification > mRNA polyadenylation > Cleavage and Polyadenylation Specificity Factor (CPSF) complex > component Pfs2/FY
Species: Glycine max
Database: MapMan bin assignment (MapMan store resource 533)
Identifier: 16.2.2.2.7
Parent bin: RNA processing > RNA modification > mRNA polyadenylation > Cleavage and Polyadenylation Specificity Factor (CPSF) complex

Genes assigned to this bin (2):
- LOC100788493 (flowering time control protein FY)
- LOC100791889 (flowering time control protein FY)
